Pathway: Monobactam biosynthesis - Azospirillum brasilense Az39
KEGG pathway abq00261
Organism: Azospirillum brasilense Az39 (Prokaryotes > Bacteria > Alphaproteobacteria > Azospirillum)
Genes are placed on KEGG's reference pathway by orthology. The organism may not use every step.
Class: Metabolism > Biosynthesis of other secondary metabolites

Monobactams are beta-lactam antibiotics containing a monocyclic beta-lactam nucleus, which is structurally different from penicillin and cephalosporin core structures with another fused ring. This diagram shows biosynthesis of nocardicin A, a naturally occurring monobactam, via the pentapeptide formed by condensation of L-4-hydroxyphenylglycine (L-pHPG), L-arginine and L-serine. Other naturally occurring monobactams are also shown but the biosynthetic pathway is not yet fully characterized. Sulfazecin and other 3-aminomonobactamic acid derivatives are derived from serine or threonine, and tabtoxinine-beta-lactam is a phytotoxin. Aztreonam, a synthetic monobactam originally isolated as SQ 26,180 from Chromobacterium violaceum, is the first clinically used monobactam.

## Reactions
L-4-Hydroxyphenylglycine + L-Arginine + L-Serine => Nocardicin G. 5 ATP + 3 L-4-Hydroxyphenylglycine + L-Arginine + L-Serine + H2O <=> 5 AMP + 5 Diphosphate + Nocardicin G + L-4-Hydroxyphenylglycyl-L-arginine (R10880). Catalysed by MbtH protein: ABAZ39_25745.
L-Aspartate => 4-Phospho-L-aspartate. ATP + L-Aspartate <=> ADP + 4-Phospho-L-aspartate (R00480, EC 2.7.2.4). Catalysed by aspartate kinase: ABAZ39_15505.
Sulfate => Adenylyl sulfate. ATP + Sulfate <=> Diphosphate + Adenylyl sulfate (R00529, EC 2.7.7.4). Catalysed by bifunctional enzyme CysN/CysC: ABAZ39_06030, ABAZ39_33425; sulfate adenylyltransferase subunit 2: ABAZ39_06025, ABAZ39_33430.
Pyruvate + L-Aspartate 4-semialdehyde => (2S,4S)-4-Hydroxy-2,3,4,5-tetrahydrodipicolinate. L-Aspartate 4-semialdehyde + Pyruvate <=> (2S,4S)-4-Hydroxy-2,3,4,5-tetrahydrodipicolinate + H2O (R10147, EC 4.3.3.7). Catalysed by 4-hydroxy-tetrahydrodipicolinate synthase: ABAZ39_06325, ABAZ39_26055, ABAZ39_26095, ABAZ39_28155, ABAZ39_29820.
(2S,4S)-4-Hydroxy-2,3,4,5-tetrahydrodipicolinate => 2,3,4,5-Tetrahydrodipicolinate. 2,3,4,5-Tetrahydrodipicolinate + NAD+ + H2O <=> (2S,4S)-4-Hydroxy-2,3,4,5-tetrahydrodipicolinate + NADH + H+ (R04198, EC 1.17.1.8). Catalysed by 4-hydroxy-tetrahydrodipicolinate reductase: ABAZ39_14285.
(2S,4S)-4-Hydroxy-2,3,4,5-tetrahydrodipicolinate => 2,3,4,5-Tetrahydrodipicolinate. 2,3,4,5-Tetrahydrodipicolinate + NADP+ + H2O <=> (2S,4S)-4-Hydroxy-2,3,4,5-tetrahydrodipicolinate + NADPH + H+ (R04199, EC 1.17.1.8). Catalysed by 4-hydroxy-tetrahydrodipicolinate reductase: ABAZ39_14285.
(S)-4-Hydroxymandelate => 4-Hydroxyphenylglyoxylate. (S)-4-Hydroxymandelate + Oxygen <=> 4-Hydroxyphenylglyoxylate + Hydrogen peroxide (R06633, EC 1.1.3.46). Catalysed by 4-hydroxymandelate oxidase: ABAZ39_15315.

## Other genes on the map
ABAZ39_12125: aspartate-semialdehyde dehydrogenase [K00133; EC 1.2.1.11]
ABAZ39_17190: aspartate-semialdehyde dehydrogenase [K00133; EC 1.2.1.11]

## Compounds on the reference map, across all species
S-Adenosyl-L-methionine; Pyruvate; L-Aspartate; Sulfate; L-Arginine; L-Serine; L-Tyrosine; L-Threonine; Adenylyl sulfate; L-Aspartate 4-semialdehyde; Isonocardicin A; 3-(4-Hydroxyphenyl)pyruvate; Nocardicin E; Nocardicin A; 4-Phospho-L-aspartate; (S)-4-Hydroxymandelate; 4-Hydroxyphenylglyoxylate; 2,3,4,5-Tetrahydrodipicolinate; N-Acetyl-L-2-amino-6-oxopimelate; L-4-Hydroxyphenylglycine; SQ 26180; Nocardicin C; Isonocardicin C; Nocardicin G; (2S,4S)-4-Hydroxy-2,3,4,5-tetrahydrodipicolinate; C20911; C20912; C20913; C20914; C20915; C20916; Tabtoxin; Tabtoxinine-beta-lactam; Isotabtoxin; Tabtoxinine-delta-lactam; N1-Acetyl-tabtoxinine-beta-lactam; Sulfazecin; MM 42842; 3alpha-Hydroxy-3-aminoacylmonobactamic acid

## Related pathways
Alanine, aspartate and glutamate metabolism; Glycine, serine and threonine metabolism; Lysine biosynthesis; Phenylalanine, tyrosine and tryptophan biosynthesis
